Chromatin organisation > post-translational histone modification > histone acetylation > NuA4 histone acetyltransferase complex > assembly platform > platform component EAF1
Oryza brachyantha, MapMan bin assignment (PLAZA 5.0)

Identifier: 12.3.1.1.2.1
Parent bin: Chromatin organisation > post-translational histone modification > histone acetylation > NuA4 histone acetyltransferase complex > assembly platform

Genes assigned to this bin (2):
- LOC102700433 (chromatin modification-related protein EAF1 B-like)
- LOC102716260 (chromatin modification-related protein EAF1 B-like)
